GDP-alpha-D-mannose biosynthesis in Caenorhabditis tropicalis

Class: Nucleotide-sugar biosynthesis. Proteins placed by automatic annotation (unreviewed entries).

Sub-pathway: alpha-D-mannose 1-phosphate from D-fructose 6-phosphate
Step 1 of 2: mannose-6-phosphate isomerase (EC 5.3.1.8). Genes: A0A1I7U6N7
  D-mannose 6-phosphate = D-fructose 6-phosphate [RHEA:12356]
Step 2 of 2: phosphomannomutase (EC 5.4.2.8). Genes: A0A1I7T2J7, A0A1I7T2J8, A0A1I7U2R1, A0A1I7U2R2
  alpha-D-mannose 1-phosphate = D-mannose 6-phosphate [RHEA:11140]

Not placed at a step:
Other members. Genes: A0A1I7TXC2
